Organism: Pseudodesulfovibrio aespoeensis Aspo-2, genome GCF_000176915.2 (Thermodesulfobacteriota); 3 of 4 orthologous groups of one pathway present.

- SerA, Phosphoglycerate dehydrogenase (COG0111; EC 1.1.1.95): DAES_RS00505 (WP_013513067.1, 308 aa), DAES_RS11935 (WP_013515282.1, 394 aa)
  (2R)-3-phosphoglycerate + NAD(+) = 3-phosphooxypyruvate + NADH + H(+)
- SerB, Phosphoserine phosphatase (COG0560; EC 3.1.3.3): DAES_RS03270 (WP_013513608.1, 404 aa)
  (1) O-phospho-L-serine + H2O = L-serine + phosphate. (2) O-phospho-D-serine + H2O = D-serine + phosphate
- GlyA, Glycine/serine hydroxymethyltransferase (COG0112; EC 2.1.2.1): DAES_RS14005 (WP_013515692.1, 412 aa)
  (6R)-5,10-methylene-5,6,7,8-tetrahydrofolate + glycine + H2O = (6S)-5,6,7,8-tetrahydrofolate + L-serine
Not found in this genome: SerC (COG1932)

Pathway or system: Serine biosynthesis.
